Organism: Trochodendron aralioides
Source: MapMan bin assignment (PLAZA 5.0)

Genes assigned to this bin (4):
TAR369G0710, TAR383G0540, TAR623G1390, TAR624G1274

MapMan bin: Protein translocation > endoplasmic reticulum > co-translational insertion system > Sec61 subcomplex > subunit beta
Identifier: 23.3.1.3.2
Parent bin: Protein translocation > endoplasmic reticulum > co-translational insertion system > Sec61 subcomplex
